L-methionine biosynthesis via salvage pathway in Lachnellula subtilissima

Class: Amino-acid biosynthesis. Proteins placed by automatic annotation (unreviewed entries).

Sub-pathway: S-methyl-5-thio-alpha-D-ribose 1-phosphate from S-methyl-5'-thioadenosine (phosphorylase route)
Step 1 of 1: S-methyl-5'-thioadenosine phosphorylase (EC 2.4.2.28). Genes: LSUB1_G003663 (A0A8H8RRV8)
  S-methyl-5'-thioadenosine + phosphate = 5-(methylsulfanyl)-alpha-D-ribose 1-phosphate + adenine [RHEA:11852]

Sub-pathway: L-methionine from S-methyl-5-thio-alpha-D-ribose 1-phosphate
Step 1 of 6: S-methyl-5-thioribose-1-phosphate isomerase (EC 5.3.1.23). Genes: mri1 (LSUB1_G004099, A0A8H8RRJ0)
  5-(methylsulfanyl)-alpha-D-ribose 1-phosphate = 5-(methylsulfanyl)-D-ribulose 1-phosphate [RHEA:19989]
Step 5 of 6: acireductone dioxygenase (Ni(2+)-requiring) (EC 1.13.11.53); acireductone dioxygenase (Fe(2+)-requiring) (EC 1.13.11.54). Genes: adi1 (LSUB1_G000126, A0A8H8UGX0)
  1,2-dihydroxy-5-(methylsulfanyl)pent-1-en-3-one + O2 = 3-(methylsulfanyl)propanoate + CO + formate + 2 H(+) [RHEA:14161]
  1,2-dihydroxy-5-(methylsulfanyl)pent-1-en-3-one + O2 = 4-methylsulfanyl-2-oxobutanoate + formate + 2 H(+) [RHEA:24504]

Not placed at a step:
Other members. Genes: mde1 (LSUB1_G001044, A0A8H8RWZ6)
